MapMan bin: Protein modification > phosphorylation > TKL protein kinase superfamily > LRR-X protein kinase families
Species: Brassica oleracea
Database: MapMan bin assignment (PLAZA 5.0)
Identifier: 18.4.1.10
Parent bin: Protein modification > phosphorylation > TKL protein kinase superfamily
Child terms with annotated genes: Protein modification > phosphorylation > TKL protein kinase superfamily > LRR-X protein kinase families > protein kinase (LRR-Xa) (5); Protein modification > phosphorylation > TKL protein kinase superfamily > LRR-X protein kinase families > protein kinase (LRR-Xb) (16); Protein modification > phosphorylation > TKL protein kinase superfamily > LRR-X protein kinase families > protein kinase (LRR-Xc) (3)

Protein modification > phosphorylation > TKL protein kinase superfamily > LRR-X protein kinase families > protein kinase (LRR-Xa) (5):
BolC2t11539H BolC2t11707H BolC5t31057H BolC6t39458H BolC7t44433H

Protein modification > phosphorylation > TKL protein kinase superfamily > LRR-X protein kinase families > protein kinase (LRR-Xb) (16):
- BolC3t21601H
- BolC4t28372H
- BolC7t43796H
- BolC2t11115H
- BolC2t09204H
- BolC9t59684H
- BolC9t57272H
- BolC6t39710H
- BolC7t46731H
- BolC2t07919H
- BolC6t39881H
- BolC7t43819H
- BolC2t09027H
- BolC3t20040H
- BolC5t34119H
- BolC1t00054H

Protein modification > phosphorylation > TKL protein kinase superfamily > LRR-X protein kinase families > protein kinase (LRR-Xc) (3):
- BolC8t47856H
- BolC4t21943H
- BolC4t28419H
